Clusters of the STRING functional association network
Organism: Oryza glaberrima

Mixed, incl. Petal formation-expressed, and Regulatory protein NPR5/6: I1NYN1_ORYGL, I1PPK8_ORYGL, I1Q2B1_ORYGL, I1QBU5_ORYGL, I1QPV4_ORYGL, I1R790_ORYGL
Mixed, incl. LysM domain, and Petal formation-expressed: I1NYM8_ORYGL, I1P4N3_ORYGL, I1P955_ORYGL, I1PM11_ORYGL, I1PXY2_ORYGL
Mixed, incl. Regulation of cell wall macromolecule metabolic process, and Heavy metal-associated isoprenylated plant protein 1/3/5/6: I1PSI7_ORYGL, I1PU98_ORYGL, I1PVF2_ORYGL, I1QUF1_ORYGL, I1QUK4_ORYGL, I1QUX0_ORYGL
Mixed, incl. Peptidoglycan binding, and Purine nucleobase transmembrane transport: I1NVR3_ORYGL, I1P392_ORYGL, I1PXY1_ORYGL, I1Q0H8_ORYGL, I1QPG2_ORYGL, I1R910_ORYGL
Mixed, incl. Gibberellin regulated protein, and Transmembrane protein DDB_G0292058-like: I1NJU0_ORYGL, I1NTV3_ORYGL, I1P4L3_ORYGL, I1P8C7_ORYGL, I1PDC8_ORYGL, I1Q1F2_ORYGL, I1Q3U6_ORYGL, I1QBV0_ORYGL
Mixed, incl. PLAT/LH2 domain, and Petal formation-expressed: I1NYN2_ORYGL, I1P754_ORYGL, I1PBY3_ORYGL, I1Q0S0_ORYGL, I1QPN3_ORYGL, I1QYM3_ORYGL
Mixed, incl. Protein glutamine dumper, and Taxis: I1P135_ORYGL, I1PFT8_ORYGL, I1PSW0_ORYGL, I1PTT4_ORYGL, I1PV38_ORYGL, I1PZB6_ORYGL, I1Q482_ORYGL, I1QCC2_ORYGL, I1QFG5_ORYGL, I1QGW4_ORYGL, I1QPN2_ORYGL, I1QT22_ORYGL, I1R016_ORYGL, I1R2L2_ORYGL, I1R4K1_ORYGL
Mixed, incl. Uncharacterized protein At4g22758-like, and Protein glutamine dumper: I1PTT4_ORYGL, I1PZB6_ORYGL, I1Q482_ORYGL, I1QFG5_ORYGL, I1QPN2_ORYGL, I1R016_ORYGL, I1R2L2_ORYGL
Mixed, incl. Protein glutamine dumper, and GPI-anchored protein LORELEI-like: I1P135_ORYGL, I1QCC2_ORYGL, I1QGW4_ORYGL, I1QT22_ORYGL, I1R4K1_ORYGL
Mixed, incl. Leucine Rich Repeat, and Tissue homeostasis: I1NKG2_ORYGL, I1NKU3_ORYGL, I1NXE0_ORYGL, I1NXE7_ORYGL, I1P1R9_ORYGL, I1P8U1_ORYGL, I1PIR7_ORYGL, I1PM87_ORYGL, I1PRN6_ORYGL, I1PYF6_ORYGL, I1Q1H6_ORYGL, I1Q2X2_ORYGL, I1Q5Z2_ORYGL, I1Q8H5_ORYGL, I1QRK3_ORYGL, I1QW61_ORYGL, I1QY38_ORYGL, I1R0H5_ORYGL, I1R107_ORYGL
Mostly uncharacterized, incl. Tissue homeostasis, and Leucine Rich repeats (2 copies): I1NKG2_ORYGL, I1NXE0_ORYGL, I1NXE7_ORYGL, I1P1R9_ORYGL, I1P8U1_ORYGL, I1PIR7_ORYGL, I1PRN6_ORYGL, I1Q1H6_ORYGL, I1Q8H5_ORYGL, I1QRK3_ORYGL, I1QW61_ORYGL, I1QY38_ORYGL, I1R0H5_ORYGL
Mixed, incl. Positive regulation of DNA recombination, and At4g08330-like: I1NKH6_ORYGL, I1NVB4_ORYGL, I1PM57_ORYGL, I1PS43_ORYGL, I1PYF5_ORYGL
Mixed, incl. Gnk2-homologous domain, and F-box only protein 31/39: I1NQC4_ORYGL, I1NRA1_ORYGL, I1P2J8_ORYGL, I1P8G8_ORYGL, I1P9U7_ORYGL, I1PA10_ORYGL, I1PA11_ORYGL, I1PLY2_ORYGL, I1PNE7_ORYGL, I1PQP5_ORYGL, I1PVI0_ORYGL, I1QBP2_ORYGL, I1QJ42_ORYGL, I1QJX0_ORYGL, I1QR55_ORYGL, I1QY71_ORYGL, I1R299_ORYGL, I1R342_ORYGL, I1R4G5_ORYGL
Mostly uncharacterized, incl. F-box only protein 31/39, and Protein glutamine dumper: I1NQC4_ORYGL, I1NRA1_ORYGL, I1P2J8_ORYGL, I1P8G8_ORYGL, I1P9U7_ORYGL, I1PA11_ORYGL, I1PNE7_ORYGL, I1PQP5_ORYGL, I1PVI0_ORYGL, I1QJ42_ORYGL, I1QJX0_ORYGL, I1QR55_ORYGL, I1QY71_ORYGL, I1R4G5_ORYGL
Mixed, incl. Receptor-like protein 23-like, and Leucine Rich Repeat: I1NKG2_ORYGL, I1NXE0_ORYGL, I1P8U1_ORYGL, I1PRN6_ORYGL, I1Q8H5_ORYGL, I1QY38_ORYGL
Mixed, incl. F-box only protein 31/39, and Protein glutamine dumper: I1NQC4_ORYGL, I1P8G8_ORYGL, I1P9U7_ORYGL, I1PNE7_ORYGL, I1QJ42_ORYGL, I1R4G5_ORYGL
Mixed, incl. Xylanase inhibitor I-like, and Regulation of cell size: I1NRA1_ORYGL, I1PA11_ORYGL, I1PVI0_ORYGL, I1QR55_ORYGL, I1QY71_ORYGL
Mostly uncharacterized, incl. Casparian strip membrane protein, and At4g28100-like: I1NJL1_ORYGL, I1NPB1_ORYGL, I1NTX0_ORYGL, I1NV13_ORYGL, I1NXT6_ORYGL, I1P026_ORYGL, I1P065_ORYGL, I1P3I1_ORYGL, I1P8Q3_ORYGL, I1PDC0_ORYGL, I1PJB8_ORYGL, I1PJU7_ORYGL, I1PQH6_ORYGL, I1PVU3_ORYGL, I1PXT8_ORYGL, I1Q490_ORYGL, I1Q6W5_ORYGL, I1QBA7_ORYGL, I1QBQ7_ORYGL, I1QDY4_ORYGL, I1QUF2_ORYGL, I1R4M2_ORYGL, I1R913_ORYGL
Mostly uncharacterized, incl. At4g28100-like, and Syntaxin 6, N-terminal: I1NJL1_ORYGL, I1NPB1_ORYGL, I1NV13_ORYGL, I1P026_ORYGL, I1P065_ORYGL, I1P3I1_ORYGL, I1P8Q3_ORYGL, I1PJB8_ORYGL, I1Q490_ORYGL, I1QBA7_ORYGL, I1QBQ7_ORYGL, I1R4M2_ORYGL, I1R913_ORYGL
Mixed, incl. At4g28100-like, and Uncharacterized protein At4g22758-like: I1NV13_ORYGL, I1P026_ORYGL, I1P065_ORYGL, I1P3I1_ORYGL, I1PJB8_ORYGL, I1QBA7_ORYGL, I1QBQ7_ORYGL, I1R4M2_ORYGL
Mixed, incl. Syntaxin 6, N-terminal, and Casparian strip membrane protein: I1NJL1_ORYGL, I1NPB1_ORYGL, I1P8Q3_ORYGL, I1Q490_ORYGL, I1R913_ORYGL
Mixed, incl. Gibberellin regulated protein, and Protein of unknown function DUF1685: I1NTX0_ORYGL, I1NXT6_ORYGL, I1PDC0_ORYGL, I1PJU7_ORYGL, I1PQH6_ORYGL, I1PVU3_ORYGL, I1PXT8_ORYGL, I1Q6W5_ORYGL, I1QDY4_ORYGL, I1QUF2_ORYGL
Mixed, incl. Gibberellin regulated protein, and Protein of unknown function DUF1685: I1NTX0_ORYGL, I1PJU7_ORYGL, I1PXT8_ORYGL, I1Q6W5_ORYGL, I1QUF2_ORYGL
Mixed, incl. Casparian strip membrane protein, and HS-GAG biosynthesis: I1NXT6_ORYGL, I1PDC0_ORYGL, I1PQH6_ORYGL, I1PVU3_ORYGL, I1QDY4_ORYGL
Mixed, incl. Uncharacterized protein At4g22758-like, and Proteinase inhibitor I25, cystatin, conserved site: I1P0W3_ORYGL, I1P8S4_ORYGL, I1QCZ6_ORYGL, I1QQY0_ORYGL, I1QQZ5_ORYGL
Mixed, incl. Ras of Complex, Roc, domain of DAPkinase, and RNA demethylase ALKBH9B/ALKBH10B-like: I1NRV9_ORYGL, I1P8J0_ORYGL, I1P9D0_ORYGL, I1PEL9_ORYGL, I1PKY7_ORYGL, I1PRX2_ORYGL, I1PVH2_ORYGL
Mixed, incl. GLABROUS1 enhancer-binding protein family, and VQ motif-containing protein 15/22: I1NLY4_ORYGL, I1NNA5_ORYGL, I1NNN7_ORYGL, I1NQI0_ORYGL, I1NQU4_ORYGL, I1NTM4_ORYGL, I1P8C3_ORYGL, I1PBM8_ORYGL, I1PC94_ORYGL, I1PLQ8_ORYGL, I1PQ84_ORYGL, I1PRW0_ORYGL, I1PV19_ORYGL, I1Q4F5_ORYGL, I1QDD2_ORYGL, I1QEU8_ORYGL, I1QG63_ORYGL, I1QJD9_ORYGL, I1QTG6_ORYGL, I1R491_ORYGL, I1R4Y3_ORYGL, I1R6B1_ORYGL
Mixed, incl. GLABROUS1 enhancer-binding protein family, and VQ motif-containing protein 4/11/13/19/31/33: I1NLY4_ORYGL, I1NQU4_ORYGL, I1NTM4_ORYGL, I1P8C3_ORYGL, I1PC94_ORYGL, I1PQ84_ORYGL, I1PRW0_ORYGL, I1Q4F5_ORYGL, I1QEU8_ORYGL, I1QJD9_ORYGL, I1QTG6_ORYGL, I1R6B1_ORYGL
Mixed, incl. VQ motif-containing protein 4/11/13/19/31/33, and Wall-associated receptor kinase C-terminal: I1NQU4_ORYGL, I1PQ84_ORYGL, I1Q4F5_ORYGL, I1QJD9_ORYGL, I1QTG6_ORYGL
Mixed, incl. VQ motif-containing protein 15/22, and Protein NDR1-like: I1NNN7_ORYGL, I1PLQ8_ORYGL, I1QDD2_ORYGL, I1QG63_ORYGL, I1R491_ORYGL
Mixed, incl. This presumed domain is named after Emsy N Terminus (ENT). Emsy is a protein that is amplified in breast cancer and interacts with BRCA2. The N terminus of this protein is found to be similar to other vertebrate and plant proteins of unknown ..., and IgE binding: I1NYP1_ORYGL, I1PE38_ORYGL, I1PR36_ORYGL, I1QFG8_ORYGL, I1QHQ2_ORYGL
Mostly uncharacterized, incl. Cyclin-dependent kinase inhibitor domain, and Small hydrophilic plant seed protein: I1NKF6_ORYGL, I1NT18_ORYGL, I1NUS4_ORYGL, I1P0X4_ORYGL, I1P1C9_ORYGL, I1P4M6_ORYGL, I1PEY7_ORYGL, I1PIB8_ORYGL, I1Q429_ORYGL, I1QHE6_ORYGL, I1QIX3_ORYGL, I1QR34_ORYGL, I1QR36_ORYGL, I1QSG0_ORYGL, I1QT83_ORYGL, I1QXW0_ORYGL, I1R289_ORYGL, I1R374_ORYGL, I1R8H2_ORYGL
Mixed, incl. Cyclin-dependent kinase inhibitor domain, and UV-B-induced protein At3g17800-like: I1NT18_ORYGL, I1NUS4_ORYGL, I1P0X4_ORYGL, I1P4M6_ORYGL, I1PIB8_ORYGL, I1QHE6_ORYGL, I1QIX3_ORYGL, I1QSG0_ORYGL, I1QXW0_ORYGL, I1R289_ORYGL, I1R374_ORYGL, I1R8H2_ORYGL
Mixed, incl. UV-B-induced protein At3g17800-like, and Synaptotagmin-like mitochondrial-lipid-binding domain: I1P0X4_ORYGL, I1PIB8_ORYGL, I1QHE6_ORYGL, I1QSG0_ORYGL, I1R289_ORYGL
Mixed, incl. Transmembrane protein DDB_G0292058-like, and Lipase 3 N-terminal region: I1P1C9_ORYGL, I1PEY7_ORYGL, I1Q429_ORYGL, I1QR36_ORYGL, I1QT83_ORYGL
Mixed, incl. Stomagen, and Dirigent-like protein: I1NUL5_ORYGL, I1NW81_ORYGL, I1P3F7_ORYGL, I1P5X6_ORYGL, I1P878_ORYGL, I1PFG0_ORYGL, I1PG82_ORYGL, I1PRV1_ORYGL, I1Q7U6_ORYGL, I1QET4_ORYGL, I1QEU4_ORYGL, I1QEU5_ORYGL, I1QJA0_ORYGL, I1QLQ0_ORYGL, I1QV71_ORYGL, I1R6Q0_ORYGL, I1R8L3_ORYGL
Mixed, incl. Stomagen, and Sterile alpha motif domain: I1NW81_ORYGL, I1P5X6_ORYGL, I1P878_ORYGL, I1PG82_ORYGL, I1QEU4_ORYGL, I1QEU5_ORYGL, I1QLQ0_ORYGL, I1R6Q0_ORYGL
Mixed, incl. Structural constituent of cell wall, and Leucine-rich repeats, typical (most populated) subfamily: I1NKU3_ORYGL, I1PM87_ORYGL, I1PYF6_ORYGL, I1Q2X2_ORYGL, I1Q5Z2_ORYGL, I1R107_ORYGL
Mixed, incl. Protein gravitropic in the light 1-like, and DESIGUAL/Modifying wall lignin-1/2: I1P3F7_ORYGL, I1PFG0_ORYGL, I1PRV1_ORYGL, I1QJA0_ORYGL, I1QV71_ORYGL, I1R8L3_ORYGL
Mixed, incl. Chloroplast RNA processing, and Myb/SANT-like DNA-binding domain 4: I1NJI4_ORYGL, I1P8F6_ORYGL, I1PMF3_ORYGL, I1PS72_ORYGL, I1Q0B9_ORYGL
